Pyrimidine metabolism - Thermodesulfatator indicus
KEGG pathway tid00240
Organism: Thermodesulfatator indicus (Prokaryotes > Bacteria > Thermodesulfobacteriota > Thermodesulfatator)
Projected from a reference pathway through KEGG orthologs, so not all of it need apply to this organism.
Class: Metabolism > Nucleotide metabolism

## Pyrimidine ribonucleotide biosynthesis, UMP => UDP/UTP,CDP/CTP (module M00052, complete in this genome)
1. UMP <=> UDP. ATP + UMP <=> ADP + UDP (R00158, EC 2.7.4.22). Catalysed by uridylate kinase: Thein_2093.
2. UDP <=> UTP. ATP + UDP <=> ADP + UTP (R00156, EC 2.7.4.6). Catalysed by nucleoside-diphosphate kinase: Thein_0798.
3. UTP => CTP. ATP + UTP + Ammonia <=> ADP + Orthophosphate + CTP (R00571, EC 6.3.4.2). Catalysed by CTP synthase: Thein_0839. Alternatively: ATP + UTP + L-Glutamine + H2O <=> ADP + Orthophosphate + CTP + L-Glutamate (R00573, EC 6.3.4.2). Catalysed by CTP synthase: Thein_0839.
4. CTP <=> CDP. ATP + CDP <=> ADP + CTP (R00570, EC 2.7.4.6). Catalysed by nucleoside-diphosphate kinase: Thein_0798.

## De novo pyrimidine biosynthesis, glutamine (+ PRPP) => UMP (module M00051, partly present)
1. L-Glutamine => Carbamoyl phosphate. 2 ATP + L-Glutamine + HCO3- + H2O <=> 2 ADP + Orthophosphate + L-Glutamate + Carbamoyl phosphate (R00575, EC 6.3.5.5). Catalysed by carbamoyl-phosphate synthase large subunit: Thein_0143, Thein_0257; carbamoyl-phosphate synthase small subunit: Thein_1068.
2. Carbamoyl phosphate => N-Carbamoyl-L-aspartate. Carbamoyl phosphate + L-Aspartate <=> Orthophosphate + N-Carbamoyl-L-aspartate (R01397, EC 2.1.3.2). Catalysed by aspartate carbamoyltransferase catalytic subunit: Thein_0992.
3. N-Carbamoyl-L-aspartate <=> (S)-Dihydroorotate. (S)-Dihydroorotate + H2O <=> N-Carbamoyl-L-aspartate (R01993, EC 3.5.2.3). Catalysed by dihydroorotase: Thein_0991.
4. (S)-Dihydroorotate <=> Orotate. (S)-Dihydroorotate + NAD+ <=> Orotate + H+ + NADH (R01869, EC 1.3.1.14). Catalysed by dihydroorotate dehydrogenase electron transfer subunit: Thein_0969; dihydroorotate dehydrogenase (NAD+) catalytic subunit: Thein_0555.
5. Orotate + 5-Phospho-alpha-D-ribose 1-diphosphate <=> Orotidine 5'-phosphate. Orotidine 5'-phosphate + Diphosphate <=> Orotate + 5-Phospho-alpha-D-ribose 1-diphosphate (R01870, EC 2.4.2.10). Catalysed by orotate phosphoribosyltransferase: Thein_0473.
6. Orotidine 5'-phosphate => UMP. Orotidine 5'-phosphate <=> UMP + CO2 (R00965, EC 4.1.1.23). Catalysed by orotidine-5'-phosphate decarboxylase: Thein_1546.

## Pyrimidine deoxyribonucleotide biosynthesis, UDP => dTTP (module M00938, partly present)
1. UDP => dUDP. dUDP + Thioredoxin disulfide + H2O <=> Thioredoxin + UDP (R02018, EC 1.17.4.1). Catalysed by ribonucleoside-diphosphate reductase alpha chain: Thein_0359.
2. dUDP <=> dUTP. ATP + dUDP <=> ADP + dUTP (R02331, EC 2.7.4.6). Catalysed by nucleoside-diphosphate kinase: Thein_0798.
3. dUTP => dUMP. dUTP + H2O <=> dUMP + Diphosphate (R02100, EC 3.6.1.23). Catalysed by dUTP diphosphatase: Thein_1191.
4. dUMP => dTMP. 5,10-Methylenetetrahydrofolate + dUMP + NADPH + H+ <=> Tetrahydrofolate + dTMP + NADP+ (R06613, EC 2.1.1.148). Catalysed by thymidylate synthase (FAD): Thein_1190.
5. dTMP => dTDP. ATP + dTMP <=> ADP + dTDP (R02094, EC 2.7.4.9). Catalysed by dTMP kinase: Thein_1070.
6. dTDP <=> dTTP. ATP + dTDP <=> ADP + dTTP (R02093, EC 2.7.4.6). Catalysed by nucleoside-diphosphate kinase: Thein_0798.

## Deoxyribonucleotide biosynthesis, ADP/GDP/CDP/UDP => dATP/dGTP/dCTP/dUTP (module M00053, partly present)
1. ADP => dADP. dADP + Thioredoxin disulfide + H2O <=> Thioredoxin + ADP (R02017, EC 1.17.4.1). Catalysed by ribonucleoside-diphosphate reductase alpha chain: Thein_0359.
2. dADP => dATP. ATP + dADP <=> ADP + dATP (R01137, EC 2.7.4.6). Catalysed by nucleoside-diphosphate kinase: Thein_0798.
3. New starting compound: GDP => dGDP. dGDP + Thioredoxin disulfide + H2O <=> GDP + Thioredoxin (R02019, EC 1.17.4.1). Catalysed by ribonucleoside-diphosphate reductase alpha chain: Thein_0359.
4. dGDP => dGTP. ATP + dGDP <=> ADP + dGTP (R01857, EC 2.7.4.6). Catalysed by nucleoside-diphosphate kinase: Thein_0798.
5. New starting compound: CDP => dCDP. dCDP + Thioredoxin disulfide + H2O <=> Thioredoxin + CDP (R02024, EC 1.17.4.1). Catalysed by ribonucleoside-diphosphate reductase alpha chain: Thein_0359.
6. dCDP <=> dCTP. ATP + dCDP <=> ADP + dCTP (R02326, EC 2.7.4.6). Catalysed by nucleoside-diphosphate kinase: Thein_0798.
7. New starting compound: UDP => dUDP. Reaction R02018 (Thein_0359), as in step 1 of module M00938.
8. dUDP <=> dUTP. Reaction R02331 (Thein_0798), as in step 2 of module M00938.

## Further reactions
Uracil => UMP. UMP + Diphosphate <=> Uracil + 5-Phospho-alpha-D-ribose 1-diphosphate (R00966, EC 2.4.2.9). Catalysed by pyrimidine operon attenuation protein / uracil phosphoribosyltransferase: Thein_0947.
UMP => Uridine. UMP + H2O <=> Uridine + Orthophosphate (R00963, EC 3.1.3.5). Catalysed by 5'/3'-nucleotidase: Thein_0770; 5'-nucleotidase / UDP-sugar diphosphatase: Thein_2081.
Uridine <=> Uracil. Uridine + Orthophosphate <=> Uracil + alpha-D-Ribose 1-phosphate (R01876, EC 2.4.2.3). Catalysed by uridine phosphorylase: Thein_1587.
dUMP => dUDP. ATP + dUMP <=> ADP + dUDP (R02098, EC 2.7.4.9). Catalysed by dTMP kinase: Thein_1070.
dUMP => Deoxyuridine. dUMP + H2O <=> Deoxyuridine + Orthophosphate (R02102, EC 3.1.3.5). Catalysed by 5'/3'-nucleotidase: Thein_0770; 5'-nucleotidase / UDP-sugar diphosphatase: Thein_2081.
Deoxyuridine <=> Uracil. Deoxyuridine + Orthophosphate <=> Uracil + 2-Deoxy-D-ribose 1-phosphate (R02484, EC 2.4.2.3). Catalysed by uridine phosphorylase: Thein_1587.
dTMP => Thymidine. dTMP + H2O <=> Thymidine + Orthophosphate (R01569, EC 3.1.3.5). Catalysed by 5'/3'-nucleotidase: Thein_0770; 5'-nucleotidase / UDP-sugar diphosphatase: Thein_2081.
dTTP => dTMP. dTTP + H2O <=> dTMP + Diphosphate (R11323, EC 3.6.1.9, 3.6.1.-). Catalysed by nucleoside triphosphate diphosphatase: Thein_0776; nucleoside triphosphate pyrophosphatase: Thein_0367.
UTP => UMP. UTP + H2O <=> UMP + Diphosphate (R00662, EC 3.6.1.9, 3.6.1.-). Catalysed by nucleoside triphosphate diphosphatase: Thein_0776; nucleoside triphosphate pyrophosphatase: Thein_0367.
UTP => dUTP. UTP + Formate <=> dUTP + CO2 + H2O (R11635, EC 1.1.98.6). Catalysed by ribonucleoside-triphosphate reductase (formate): Thein_0124.
CTP => CMP. CTP + H2O <=> CMP + Diphosphate (R00515, EC 3.6.1.9, 3.6.1.-). Catalysed by nucleoside triphosphate diphosphatase: Thein_0776; nucleoside triphosphate pyrophosphatase: Thein_0367.
CMP => Cytidine. CMP + H2O <=> Cytidine + Orthophosphate (R00511, EC 3.1.3.5). Catalysed by 5'/3'-nucleotidase: Thein_0770; 5'-nucleotidase / UDP-sugar diphosphatase: Thein_2081.
CMP <=> CDP. ATP + CMP <=> ADP + CDP (R00512, EC 2.7.4.25). Catalysed by CMP/dCMP kinase: Thein_2150.
dCMP => dUMP. dCMP + H2O <=> dUMP + Ammonia (R01663, EC 3.5.4.12). Catalysed by dCMP deaminase: Thein_0382.
dCMP => Deoxycytidine. dCMP + H2O <=> Deoxycytidine + Orthophosphate (R01664, EC 3.1.3.5). Catalysed by 5'/3'-nucleotidase: Thein_0770; 5'-nucleotidase / UDP-sugar diphosphatase: Thein_2081.
dCMP <=> dCDP. ATP + dCMP <=> ADP + dCDP (R01665, EC 2.7.4.25). Catalysed by CMP/dCMP kinase: Thein_2150.
2'-Deoxy-5-hydroxymethylcytidine-5'-diphosphate => 2'-Deoxy-5-hydroxymethylcytidine-5'-triphosphate. 2'-Deoxy-5-hydroxymethylcytidine-5'-diphosphate + ATP <=> 2'-Deoxy-5-hydroxymethylcytidine-5'-triphosphate + ADP (R00139, EC 2.7.4.6). Catalysed by nucleoside-diphosphate kinase: Thein_0798.
CTP => dCTP. CTP + Formate <=> dCTP + CO2 + H2O (R11636, EC 1.1.98.6). Catalysed by ribonucleoside-triphosphate reductase (formate): Thein_0124.
2',3'-Cyclic UMP => 3'-UMP. 2',3'-Cyclic UMP + H2O <=> 3'-UMP (R03538, EC 3.1.4.16). Catalysed by 2',3'-cyclic-nucleotide 2'-phosphodiesterase: Thein_1268.
3'-UMP => Uridine. 3'-UMP + H2O <=> Uridine + Orthophosphate (R01877, EC 3.1.3.6). Catalysed by 5'/3'-nucleotidase: Thein_0770.
2',3'-Cyclic CMP => 3'-CMP. 2',3'-Cyclic CMP + H2O <=> 3'-CMP (R03929, EC 3.1.4.16). Catalysed by 2',3'-cyclic-nucleotide 2'-phosphodiesterase: Thein_1268.
3'-CMP => Cytidine. 3'-CMP + H2O <=> Cytidine + Orthophosphate (R02370, EC 3.1.3.6). Catalysed by 5'/3'-nucleotidase: Thein_0770.

## Compounds on the reference map, across all species
UDP; DNA; RNA; CMP; CTP; L-Glutamine; UTP; Urea; beta-Alanine; UMP; Uracil; CDP; 5-Phospho-alpha-D-ribose 1-diphosphate; Carbamoyl phosphate; Thymine; Thymidine; 3-Oxopropanoate; dCMP; Orotate; Uridine; (S)-Dihydroorotate; dTDP; dTMP; dUMP; Cytosine; Malonate; 5,6-Dihydrouracil; N-Carbamoyl-L-aspartate; dCTP; dTTP; dUTP; Cytidine; Deoxyuridine; 2-Deoxy-D-ribose 1-phosphate; dCDP; Barbiturate; Deoxycytidine; 3',5'-Cyclic CMP; 3-Hydroxypropanoate; Orotidine 5'-phosphate; Pseudouridine 5'-phosphate; (R)-3-Amino-2-methylpropanoate; dUDP; 3'-UMP; Carbamate; Pseudouridine; Methylmalonate; 2',3'-Cyclic CMP; 2',3'-Cyclic UMP; 5-Methylcytosine; 3-Ureidopropionate; 5-Hydroxymethyldeoxycytidylate; 5-Methylbarbiturate; 3'-CMP; P1,P4-Bis(5'-uridyl) tetraphosphate; 2'-Deoxy-5-hydroxymethylcytidine-5'-diphosphate; 2'-Deoxy-5-hydroxymethylcytidine-5'-triphosphate; 3-Oxo-3-ureidopropanoate; (Z)-3-Ureidoacrylate peracid; (Z)-3-Peroxyaminoacrylate; Aminoacrylate; Ureidoacrylate; 3-Oxo-3-ureidoisobutyrate; (R)-5,6-Dihydrothymine; (R)-3-Ureidoisobutyrate; 3',5'-Cyclic UMP

## Modules complete in this genome
Pyrimidine ribonucleotide biosynthesis, UMP => UDP/UTP,CDP/CTP (M00052)

## Related pathways
Pentose phosphate pathway; Arginine biosynthesis; Alanine, aspartate and glutamate metabolism; Valine, leucine and isoleucine degradation; beta-Alanine metabolism
